Organism: Mesoplasma syrphidae. Proteins placed by automatic annotation (unreviewed entries).

Sub-pathway: D-glyceraldehyde 3-phosphate and acetaldehyde from 2-deoxy-alpha-D-ribose 1-phosphate
Step 2 of 2: deoxyribose-phosphate aldolase (EC 4.1.2.4). Genes: deoC (CXP39_03640, A0A2K9C6E3)
  2-deoxy-D-ribose 5-phosphate = D-glyceraldehyde 3-phosphate + acetaldehyde [RHEA:12821]

Pathway: 2-deoxy-D-ribose 1-phosphate degradation (carbohydrate degradation) in Mesoplasma syrphidae.
